Organism: Falsiruegeria litorea R37. Proteins placed by automatic annotation (unreviewed entries).

Sub-pathway: L-alanine and anthranilate from L-kynurenine
Step 1 of 1: kynureninase (EC 3.7.1.3). Genes: kynU (TRL7639_01487, A0A1Y5SAA1)
  L-kynurenine + H2O = anthranilate + L-alanine + H(+) [RHEA:16813]
  3-hydroxy-L-kynurenine + H2O = 3-hydroxyanthranilate + L-alanine + H(+) [RHEA:25143]

Pathway: L-kynurenine degradation (amino-acid degradation) in Falsiruegeria litorea R37.
